FAD biosynthesis in Neotoma lepida

Class: Cofactor biosynthesis. Proteins placed by automatic annotation (unreviewed entries).

Sub-pathway: FAD from FMN
Step 1 of 1: FAD synthase (EC 2.7.7.2). Genes: A6R68_22909 (A0A1A6HY04)
  FMN + ATP + H(+) = FAD + diphosphate [RHEA:17237]
